A KEGG organism pathway
Organism: Drepanopeziza brunnea (Eukaryotes > Fungi > Ascomycetes > Leotiomycetes)
Genes are placed on KEGG's reference pathway by orthology. The organism may not use every step.

## Genes
MBM_07340: POPLD domain-containing protein [K01164; EC 3.1.26.5]
MBM_03852: casein kinase II [K03097; EC 2.7.11.1]
MBM_05941: casein kinase II regulatory subunit [K03115]
MBM_09783: casein kinase II beta subunit [K03115]
MBM_01952: translation initiation factor 6 [K03264]
MBM_02002: Rpp14/Pop5 family protein [K03537; EC 3.1.26.5]
MBM_03252: putative ribonuclease P complex subunit Pop4 [K03538; EC 3.1.26.5]
MBM_03851: RNase P subunit p30 [K03539; EC 3.1.26.5]
MBM_03933: hypothetical protein [K03685; EC 3.1.26.3]
MBM_05607: RNase3 domain-containing protein [K03685; EC 3.1.26.3]
MBM_01686: nucleolar GTP-binding protein [K06943]
MBM_00280: RIO1 family protein [K07178; EC 2.7.11.1]
MBM_00782: serine/threonine protein kinase RIO2 [K07179; EC 2.7.11.1]
MBM_00778: 60S ribosomal export protein NMD3 [K07562]
MBM_01397: RNA 3'-terminal phosphate cyclase-like protein [K11108]
MBM_06873: H/ACA ribonucleoprotein complex subunit 1 [K11128]
MBM_09027: H/ACA ribonucleoprotein complex subunit 2 [K11129]
MBM_08494: H/ACA ribonucleoprotein complex subunit 3 [K11130]
MBM_03661: H/ACA ribonucleoprotein complex subunit 4 [K11131; EC 5.4.99.-]
MBM_08493: RNA-binding protein NOB1 [K11883]
MBM_06945: exonuclease II Exo2 [K12618; EC 3.1.13.-]
MBM_07364: 5'->3' exoribonculease Dhp1 [K12619; EC 3.1.13.-]
MBM_04703: U4/U6 small nuclear ribonucleoprotein SNU13 [K12845]
MBM_08592: phosphoglucomutase [K13288; EC 3.1.-.-]
MBM_02565: mRNA export factor mex67 [K14284]
MBM_07821: Nuclear transport factor 2 domain containing protein [K14285]
MBM_00465: exportin [K14290]
MBM_03427: N-acetyltransferase 10 [K14521; EC 2.3.1.-]
MBM_00336: putative RNA-processing protein [K14522; EC 3.1.26.5]
MBM_09855: hypothetical protein [K14526; EC 3.1.26.5]
MBM_08255: hypothetical protein [K14528; EC 3.1.26.5]
MBM_05932: ribonuclease P 40kDa subunit [K14530; EC 3.1.26.5]
MBM_08275: ribonuclease MRP protein subunit RMP1 [K14532]
MBM_01141: ribosome assembly protein 1 [K14536; EC 3.6.5.-]
MBM_08348: nuclear GTP-binding protein [K14537]
MBM_05758: nuclear GTP-binding protein [K14538]
MBM_03658: large subunit GTPase 1 [K14539; EC 3.6.1.-]
MBM_06859: U3 small nucleolar RNA-associated protein 22 [K14544]
MBM_04665: ribosomal RNA-processing protein 7 [K14545]
MBM_06514: U3 small nucleolar RNA-associated protein 5 [K14546]
MBM_00911: U3 small nucleolar RNA-associated protein 4 [K14548]
MBM_08913: U3 small nucleolar RNA-associated protein 15 [K14549]
MBM_01217: U3 small nucleolar RNA-associated protein 10 [K14550]
MBM_03529: NET1-associated nuclear protein 1 (U3 small nucleolar RNA-associated protein 17) [K14552]
MBM_01354: U3 small nucleolar RNA-associated protein 18 [K14553]
MBM_00532: U3 small nucleolar RNA-associated protein 21 [K14554]
MBM_05434: U3 small nucleolar RNA-associated protein 13 [K14555]
MBM_01425: U3 small nucleolar RNA-associated protein 12 [K14556]
MBM_02998: U3 small nucleolar RNA-associated protein 6 [K14557]
MBM_08530: periodic tryptophan protein 2 [K14558]
MBM_05023: U3 small nucleolar RNA-associated protein MPP10 [K14559]
MBM_08864: U3 small nucleolar ribonucleoprotein protein IMP3 [K14560]
MBM_04677: U3 small nucleolar ribonucleoprotein protein IMP4 [K14561]
MBM_00992: rRNA 2'-O-methyltransferase fibrillarin [K14563; EC 2.1.1.-]
MBM_06757: nucleolar protein 56 [K14564]
MBM_04101: nucleolar protein 58 [K14565]
MBM_05402: U3 small nucleolar RNA-associated protein 24 [K14566]
MBM_01852: U3 small nucleolar RNA-associated protein 14 [K14567]
MBM_03053: nucleolar essential protein 1 [K14568; EC 2.1.1.260]
MBM_02047: ribosome biogenesis protein BMS1 [K14569]
MBM_09086: ribosome biogenesis ATPase [K14571]
MBM_03084: midasin [K14572]
MBM_03713: nucleolar protein 4 [K14573]
MBM_01233: ribosome maturation protein SDO1 [K14574]
MBM_00622: ATPase family gene 2 protein homolog A [K14575]
MBM_09851: casein kinase I [K14758; EC 2.7.11.1]
MBM_08257: POS9-activating factor FAP7 [K18532; EC 2.7.4.3]

This pathway is Ribosome biogenesis in eukaryotes - Drepanopeziza brunnea.
KEGG pathway mbe03008
Class: Genetic Information Processing > Translation

Ribosomes are the cellular factories responsible for making proteins. In eukaryotes, ribosome biogenesis involves the production and correct assembly of four rRNAs and about 80 ribosomal proteins. It requires hundreds of factors not present in the mature particle. In the absence of these proteins, ribosome biogenesis is stalled and cell growth is terminated even under optimal growth conditions. The primary pre-rRNA transcript is assembled into the 90S pre-ribosome, which contains both 40S and 60S assembly factors. Within this complex, the pre-rRNA is cleaved. pre-60S ribosomes are subjected to several sequential processing steps in the nucleoplasm involving numerous assembly intermediates before it is exported to the cytoplasm and matured into the 60S ribosomal subunit. The pre-40S ribosome is matured to the small ribosomal subunit in the cytoplasm by cleavage.
